A KEGG organism pathway
Organism: Candidatus Paraluminiphilus aquimaris (Prokaryotes > Bacteria > other Gammaproteobacteria > Paraluminiphilus)
Genes are placed on KEGG's reference pathway by orthology. The organism may not use every step.

Interactions and regulation (reference wiring, genes placed by orthology):
* Key: -> activation, -| inhibition, => induced expression, =| repressed expression, --- binding, -+- dissociation, ..> indirect effect, -/- lost interaction, ... state change.
* beta-Lactam antibiotics -| E0F26_03610 [mrcA]; mrdA; E0F26_12050 [ftsI]; the complex of E0F26_03360 [acrB] + E0F26_03365 [acrA] + E0F26_02990 [tolC]
* beta-Lactam antibiotics -> E0F26_05600 [ampG]; E0F26_10830 [oppA]/E0F26_10835 [oppB]/E0F26_10840 [oppC] (indirect effect)
* E0F26_10830 [oppA]/E0F26_10835 [oppB]/E0F26_10840 [oppC] -> nagZ (indirect effect)
* E0F26_05600 [ampG] -> nagZ (indirect effect)

Genes:
* E0F26_05600: MFS transporter [K08218]
* nagZ (E0F26_04190): beta-N-acetylhexosaminidase [K01207; EC 3.2.1.52]
* E0F26_10830: peptide ABC transporter substrate-binding protein [K15580]
* E0F26_10835: ABC transporter permease subunit [K15581]
* E0F26_10840: ABC transporter permease [K15582]
* E0F26_03365: efflux RND transporter periplasmic adaptor subunit [K03585]
* E0F26_03360: efflux RND transporter permease subunit [K18138]
* E0F26_02990: hypothetical protein [K12340]
* E0F26_03610: penicillin-binding protein 1A [K05366; EC 2.4.99.28, 3.4.16.4]
* mrdA (E0F26_00670): penicillin-binding protein 2 [K05515; EC 3.4.16.4]
* E0F26_12050: penicillin-binding protein 2 [K03587; EC 3.4.16.4]

This pathway is beta-Lactam resistance - Candidatus Paraluminiphilus aquimaris.
KEGG pathway paqm01501
Class: Human Diseases > Drug resistance: antimicrobial
